Coenzyme metabolism > thiamine pyrophosphate biosynthesis > thiazole biosynthesis
Tarenaya hassleriana, MapMan bin assignment (PLAZA 5.0)

Identifier: 7.2.2
Parent bin: Coenzyme metabolism > thiamine pyrophosphate biosynthesis
Child terms with annotated genes: Coenzyme metabolism > thiamine pyrophosphate biosynthesis > thiazole biosynthesis > biosynthetic protein (Thi4) (1); Coenzyme metabolism > thiamine pyrophosphate biosynthesis > thiazole biosynthesis > hydoxyethylthiazole kinase (1)

Coenzyme metabolism > thiamine pyrophosphate biosynthesis > thiazole biosynthesis > biosynthetic protein (Thi4) (1):
- THA.LOC104817652

Coenzyme metabolism > thiamine pyrophosphate biosynthesis > thiazole biosynthesis > hydoxyethylthiazole kinase (1):
- THA.LOC104808732
